A KEGG organism pathway
Organism: Microcystis protocystis (Prokaryotes > Bacteria > Cyanobacteriota > Microcystis)
The steps and any description are KEGG's general ones. This genome's genes are matched to them by orthology.
Only part of this genome's gene assignments is listed here.

Reaction sequence 1:
(1) Phosphoenolpyruvate + CO2 => Oxaloacetate. Orthophosphate + Oxaloacetate <=> H2O + Phosphoenolpyruvate + CO2 (R00345, EC 4.1.1.31). Catalysed by phosphoenolpyruvate carboxylase: ppc (ACQY1X_07050).
(2) Oxaloacetate => (S)-Malate. (S)-Malate + NAD+ <=> Oxaloacetate + NADH + H+ (R00342, EC 1.1.1.37). Catalysed by malate dehydrogenase: mdh (ACQY1X_21995).

Reaction sequence 2 (genes listed for only part of it):
(1) CO2 + D-Ribulose 1,5-bisphosphate => 3-Phospho-D-glycerate. D-Ribulose 1,5-bisphosphate + CO2 + H2O <=> 2 3-Phospho-D-glycerate (R00024, EC 4.1.1.39). Catalysed by ribulose-bisphosphate carboxylase small chain: ACQY1X_07450.
(2) 3-Phospho-D-glycerate => 3-Phospho-D-glyceroyl phosphate. ATP + 3-Phospho-D-glycerate <=> ADP + 3-Phospho-D-glyceroyl phosphate (R01512, EC 2.7.2.3). Catalysed by phosphoglycerate kinase: ACQY1X_01875.
(3) 3-Phospho-D-glyceroyl phosphate => D-Glyceraldehyde 3-phosphate. D-Glyceraldehyde 3-phosphate + Orthophosphate + NAD+ <=> 3-Phospho-D-glyceroyl phosphate + NADH + H+ (R01061, EC 1.2.1.12). Catalysed by glyceraldehyde 3-phosphate dehydrogenase (phosphorylating): gap (ACQY1X_08795).
(4) D-Glyceraldehyde 3-phosphate <=> Glycerone phosphate (R01015, EC 5.3.1.1). Catalysed by triosephosphate isomerase (TIM): tpiA (ACQY1X_11965).
(5) D-Glyceraldehyde 3-phosphate + Glycerone phosphate => D-Fructose 1,6-bisphosphate. D-Fructose 1,6-bisphosphate <=> Glycerone phosphate + D-Glyceraldehyde 3-phosphate (R01068, EC 4.1.2.13). Catalysed by fructose-bisphosphate aldolase, class II: fba (ACQY1X_18495).
(6) D-Fructose 1,6-bisphosphate => D-Fructose 6-phosphate. D-Fructose 1,6-bisphosphate + H2O <=> D-Fructose 6-phosphate + Orthophosphate (R00762, EC 3.1.3.11). Catalysed by fructose-1,6-bisphosphatase I: fbp (ACQY1X_14470); fructose-1,6-bisphosphatase II / sedoheptulose-1,7-bisphosphatase: glpX (ACQY1X_09465).
(7) D-Fructose 6-phosphate + D-Glyceraldehyde 3-phosphate <=> D-Erythrose 4-phosphate + D-Xylulose 5-phosphate (R01067, EC 2.2.1.1). Catalysed by transketolase: tkt (ACQY1X_02480).
(8) D-Erythrose 4-phosphate + Glycerone phosphate => Sedoheptulose 1,7-bisphosphate. Sedoheptulose 1,7-bisphosphate <=> Glycerone phosphate + D-Erythrose 4-phosphate (R01829, EC 4.1.2.13). Catalysed by fructose-bisphosphate aldolase, class II: fba.
(9) From the product of step 7: D-Erythrose 4-phosphate + D-Fructose 6-phosphate => Sedoheptulose 7-phosphate + D-Glyceraldehyde 3-phosphate. Reaction R08575.
(10) From the product of step 8: Sedoheptulose 1,7-bisphosphate => Sedoheptulose 7-phosphate. Sedoheptulose 1,7-bisphosphate + H2O <=> Sedoheptulose 7-phosphate + Orthophosphate (R01845, EC 3.1.3.11, 3.1.3.37). Catalysed by fructose-1,6-bisphosphatase II / sedoheptulose-1,7-bisphosphatase: glpX.
(11) Sedoheptulose 7-phosphate + D-Glyceraldehyde 3-phosphate <=> D-Ribose 5-phosphate + D-Xylulose 5-phosphate (R01641, EC 2.2.1.1). Catalysed by transketolase: tkt.
(12) D-Ribose 5-phosphate <=> D-Ribulose 5-phosphate (R01056, EC 5.3.1.6). Catalysed by ribose 5-phosphate isomerase A: rpiA (ACQY1X_21440).
(13) From the product of step 11: D-Xylulose 5-phosphate => D-Ribulose 5-phosphate. Reaction R01529.
(14) D-Ribulose 5-phosphate => D-Ribulose 1,5-bisphosphate. Reaction R01523.

Further reactions:
- Oxaloacetate => Phosphoenolpyruvate. ATP + Oxaloacetate <=> ADP + Phosphoenolpyruvate + CO2 (R00341, EC 4.1.1.49). Catalysed by phosphoenolpyruvate carboxykinase (ATP): pckA (ACQY1X_07595).

Name of this pathway: Carbon fixation in photosynthetic organisms - Microcystis protocystis
KEGG pathway mprc00710
Class: Metabolism > Energy metabolism

Modules complete in this genome:
- CAM (Crassulacean acid metabolism), dark (M00168)
